A pathway in Gallus gallus.

Interactions (the order is not curated; it follows the arrows of the diagram):
1. glucose leads to glucose (catalysed by SLC2A1:SLC2A11L1 complex; PMID 23630460)
2. glucose stimulates [Glycolysis]
3. [Glycolysis] leads to 3PG (dashed line)
4. 3PG stimulates [Glycolysis]
5. 3PG + NAD+ is converted to PHP + (H⁺, NADH) (catalysed by PHGDH; PMID 33511116)
6. [Glycolysis] leads to pyruvate (dashed line)
7. pyruvate is converted to Acetyl-CoA (catalysed by PDHA2:DLAT:DLD complex; PMID 33511116)
8. Acetyl-CoA stimulates [TCA cycle]
9. [TCA cycle] leads to 2-oxoglutarate (dashed line)
10. 2-oxoglutarate + L-Aspartate leads to glutamate (catalysed by GOT1; PMID 30459650)
11. glutamate is converted to glutamine (catalysed by GLUL; PMID 30459650, 33050345)
12. glutamine leads to glutamine (catalysed by SLC38A5:SLC38A3 complex, SLC38A1:SLC38A2 complex; PMID 30459650)
13. glutamine is converted to glutamate (catalysed by 2xGLS2 complex; PMID 30459650, 33511116)
14. glutamate leads to glutamate [vesicle] (catalysed by SLC17A6:SLC17A7 complex; inhibited by GRM8:GRM7:GRM4:GRM2 complex)
15. PHP + glutamate is converted to 3-Phosphoserine + 2-ketoglutarate (catalysed by PSAT1; PMID 33511116)
16. 3-Phosphoserine leads to L-serine (catalysed by PSPH; PMID 33511116)
17. L-serine leads to L-serine (catalysed by SLC7A10, SLC1A4; PMID 29018191)
18. L-serine is converted to D-serine (catalysed by SRR; PMID 29018191, 23630460, 30459650)
19. L-serine is converted to Glycine (catalysed by SHMT1:SHMT2 complex; PMID 33511116)
20. L-serine is converted to D-serine (catalysed by SRR; PMID 29018191, 23630460)
21. D-serine leads to D-serine (catalysed by SLC1A4, SLC7A10; PMID 29018191)
22. D-serine + Glycine leads to (Glycine, D-serine) (catalysed by SLC7A10)
23. D-serine is converted to 2-oxoglutarate + (NH3(+), H2O2) (catalysed by DAO; PMID 19909229)
24. D-serine leads to D-serine [vesicle] (PMID 29018191)
25. (Glycine, D-serine) stimulates GRIN1:GRIN2A:GRIN2D:GRIN2C:GRIN3B:GRIN2B:GRIN3A complex
26. GRIN1:GRIN2A:GRIN2D:GRIN2C:GRIN3B:GRIN2B:GRIN3A complex stimulates Ca²⁺ (PMID 22287959)
27. Ca²⁺ stimulates PRKCG:PRKCB:PRKCA complex
28. Ca²⁺ stimulates CALM1 (PMID 22287959)
29. PRKCG:PRKCB:PRKCA complex stimulates GRIN1:GRIN2A:GRIN2D:GRIN2C:GRIN3B:GRIN2B:GRIN3A complex
30. CALM1 stimulates CAMK2A:CAMK2G:CAMK2B:CAMK2D complex (PMID 22287959)
31. CALM1 stimulates PP3 (inhibited by cAMP; PMID 21779718)
32. CALM1 stimulates cAMP (catalysed by ADCY1:ADCY3:ADCY8 complex; PMID 22287959)
33. CALM1 stimulates CAMKK2:CAMKK1 complex (PMID 11403878)
34. PP3 stimulates PPP1CC:PPP1CB:PPP1CA complex (PMID 21779718)
35. PP3 stimulates CFL1
36. PPP1CC:PPP1CB:PPP1CA complex stimulates [Long term depression] (PMID 21779718)
37. CFL1 stimulates Spine shrinkage
38. cAMP stimulates PRKACA (PMID 22287959)
39. PRKACA stimulates [MAPK Signaling Pathway] (PMID 22287959)
40. PRKACA stimulates CREB1
41. [MAPK Signaling Pathway] leads to 2xMAPK3 complex (dashed line)
42. 2xMAPK3 complex stimulates CREB1
43. 2xMAPK3 complex inhibits NSMF (PMID 20842175)
44. NSMF inhibits CREB1
45. CAMKK2:CAMKK1 complex stimulates CAMK4 (PMID 11403878)
46. CAMK4 stimulates CREB1 (PMID 22287959)
47. Mg²⁺ stimulates PSPH (PMID 15291819)
48. DISC1 modifies SRR (PMID 27187935)
49. vesicle leads to glutamate (dashed line; PMID 29018191)
50. glutamate stimulates SLC1A6:SLC1A1 complex
51. glutamate stimulates GRM8:GRM7:GRM4:GRM2 complex
52. glutamate stimulates GRIK4:GRIK3:GRIK5:GRIK2:GRIK1 complex
53. glutamate stimulates GRIA3:GRIA4:GRIA2:GRIA1 complex
54. glutamate stimulates GRM1:GRM5 complex
55. glutamate stimulates GRIN1:GRIN2A:GRIN2D:GRIN2C:GRIN3B:GRIN2B:GRIN3A complex
56. glutamate is converted to glutamate (catalysed by SLC1A2:SLC1A3 complex)
57. glutamate stimulates TRPM4:GRIN2B:GRIN1:GRIN2C:GRIN2D complex
58. SLC1A6:SLC1A1 complex leads to glutamate
59. GRIK4:GRIK3:GRIK5:GRIK2:GRIK1 complex stimulates [Depolarisation]
60. GRIA3:GRIA4:GRIA2:GRIA1 complex is converted to GRIA3:GRIA4:GRIA2:GRIA1 complex (stimulated by CAMK2A:CAMK2G:CAMK2B:CAMK2D complex, PRKCG:PRKCB:PRKCA complex; inhibited by PPP1CC:PPP1CB:PPP1CA complex; PMID 21779718)
61. GRIA3:GRIA4:GRIA2:GRIA1 complex stimulates [Depolarisation]
62. GRM1:GRM5 complex stimulates PLCB2:PLCB1:PLCB3:PLCB4 complex (PMID 22287959)
63. PLCB2:PLCB1:PLCB3:PLCB4 complex stimulates (1,3-diglycerides, 1,2-diglycerides) (PMID 22287959)
64. (1,3-diglycerides, 1,2-diglycerides) stimulates PRKCG:PRKCB:PRKCA complex (PMID 22287959)
65. TRPM4:GRIN2B:GRIN1:GRIN2C:GRIN2D complex inhibits [MAPK Signaling Pathway] (PMID 33050345)
66. TRPM4:GRIN2B:GRIN1:GRIN2C:GRIN2D complex stimulates NSMF (PMID 24742457, 20842175)
67. TRPM4:GRIN2B:GRIN1:GRIN2C:GRIN2D complex stimulates [Apoptosis] (PMID 20842175)
68. Glycine leads to Glycine (catalysed by SLC6A9)
69. Glycine is converted to Glycine (catalysed by SLC6A9)
70. SMAD7 -> SMAD7 (transcription/translation) (stimulated by SMAD2Z:SMAD3:SMAD4 complex; PMID 17440456)
71. SMAD7 inhibits TRAF5 (PMID 17440456)
72. TRAF5 stimulates NFKB2:NFKB1 complex (PMID 17440456)
73. NFKB2:NFKB1 complex inhibits SLC1A2:SLC1A3 complex
74. GFAP -> GFAP (transcription/translation) (stimulated by STAT3)
75. GFAP stimulates Mechanical Strength
76. SOCS3 -> SOCS3 (transcription/translation) (stimulated by STAT1; inhibited by STAT3; PMID 33510058)
77. SOCS3 inhibits JAK1 (PMID 33510058)
78. JAK1 stimulates STAT3 (PMID 33510058)
79. STAT3 stimulates [Cell Survival]
80. (TGFB1, TGFB2, TGFB3, BDNF, NGF, FGF2) leads to NGF:BDNF:TGFB1:TGFB2:FGF2:TGFB3 complex
81. NGF:BDNF:TGFB1:TGFB2:FGF2:TGFB3 complex stimulates ([Cell survival], [Neuroprotection]) (PMID 32932623)
82. TGFB1 -> TGFB1 (transcription/translation) (stimulated by STAT6; PMID 23087426)
83. TGFB2 -> TGFB2 (transcription/translation) (stimulated by STAT6; PMID 23087426)
84. (NGF, NOS1, TNF, IL6) leads to (nitric oxide, IL1B, TNF, IL6) (PMID 33239064)
85. (nitric oxide, IL1B, TNF, IL6) inhibits ([Cell survival], [Neuroprotection]) (PMID 32932623)
86. NGF -> NGF (transcription/translation) (stimulated by NFKB2:NFKB1 complex; PMID 27443914)
87. TGFB3 -> TGFB3 (transcription/translation) (stimulated by STAT6; PMID 23087426)
88. NOS1 -> NOS1 (transcription/translation) (stimulated by NFKB2:NFKB1 complex; PMID 27443914)
89. BDNF -> BDNF (transcription/translation) (stimulated by STAT6; PMID 23087426)
90. TNF -> TNF (transcription/translation) (stimulated by NFKB2:NFKB1 complex; PMID 27443914)
91. NGF -> NGF (transcription/translation) (stimulated by STAT6; PMID 23087426)
92. IL6 -> IL6 (transcription/translation) (stimulated by NFKB2:NFKB1 complex; PMID 27443914)
93. FGF2 -> FGF2 (transcription/translation) (stimulated by STAT6; PMID 23087426)
94. (IL1A, IL1B) stimulates IL1R2:IL1R1 complex
95. IL1R2:IL1R1 complex stimulates NFKB2:NFKB1 complex (PMID 33510058)
96. IFNG stimulates IFNGR2:IFNGR1 complex
97. IFNGR2:IFNGR1 complex stimulates NFKB2:NFKB1 complex (PMID 33510058)
98. IFNGR2:IFNGR1 complex stimulates STAT1
99. IL10 stimulates IL10RB:IL10RA complex
100. IL10RB:IL10RA complex stimulates JAK1
101. IGF-I stimulates INSR
102. INSR stimulates IRS1
103. IRS1 stimulates [PI3K/AKT signaling] (stimulated by JAK1)
104. [PI3K/AKT signaling] leads to AKT1 (dashed line; PMID 33510058)
105. AKT1 stimulates SLC2A1:SLC2A11L1 complex
106. AKT1 stimulates [Cell Survival] (PMID 23087426)
107. TNF stimulates TNFRSF1B:TNFRSF1A complex
108. TNFRSF1B:TNFRSF1A complex stimulates TRAF5 (PMID 17440456)
109. IL13:IL10:IL4 complex stimulates IL13RA1:IL4R complex (PMID 23087426)
110. IL13:IL10:IL4 complex inhibits (nitric oxide, IL1B, TNF, IL6) (PMID 33239064)
111. IL13RA1:IL4R complex stimulates STAT6 (PMID 23087426)
112. STAT6 inhibits NFKB2:NFKB1 complex
113. IL6:LIF:CNTF complex stimulates IL6ST:IL6R complex
114. IL6ST:IL6R complex stimulates JAK1
115. TGFB1:TGFB2:TGFB3 complex stimulates TGFBR2:TGFBR3:TGFBR1 complex
116. TGFBR2:TGFBR3:TGFBR1 complex stimulates SMAD2Z:SMAD3:SMAD4 complex (PMID 17440456)
117. ARC -> ARC (transcription/translation) (stimulated by CREB1; PMID 11403878)
118. FOS -> FOS (transcription/translation) (stimulated by CREB1; PMID 11403878)
119. NGF -> NGF (transcription/translation) (stimulated by CREB1; PMID 11403878)
120. BDNF -> BDNF (transcription/translation) (stimulated by CREB1; PMID 11403878)
121. BCL2 -> BCL2 (transcription/translation) (stimulated by CREB1; PMID 11403878)
122. (BCL2, FOS, BDNF, NGF, ARC) leads to ARC:BCL2:FOS:BDNF:NGF complex
123. ARC:BCL2:FOS:BDNF:NGF complex stimulates ([Cell survival], [Neuroprotection])
124. ARC:BCL2:FOS:BDNF:NGF complex inhibits [Apoptosis]
125. ARC:BCL2:FOS:BDNF:NGF complex stimulates [Long-term potentiation]
126. (STAT3, STAT6) stimulates LIF:LTA:IGF-I:TGFB1:TGFB2:TGFB3:IL4:IL10 complex
127. LIF:LTA:IGF-I:TGFB1:TGFB2:TGFB3:IL4:IL10 complex leads to (IL6, IL13, LIF, CNTF, TGFB1, TGFB2, TGFB3, IL10, IL4, IGF-I)
128. LIF:LTA:IGF-I:TGFB1:TGFB2:TGFB3:IL4:IL10 complex leads to NGF:BDNF:TGFB1:TGFB2:FGF2:TGFB3 complex
129. (STAT1, NFKB2, NFKB1) stimulates superoxide:IL1A:IL12A:IL12B:NOS1:2xIL1B:TNF complex
130. superoxide:IL1A:IL12A:IL12B:NOS1:2xIL1B:TNF complex leads to (IL1A, IL1B, TNF, IFNG)
131. superoxide:IL1A:IL12A:IL12B:NOS1:2xIL1B:TNF complex leads to (nitric oxide, IL1B, TNF, IL6)

Genes and proteins (125): IL13RA1, NFKB2, IL1R2, LIF, TRAF5, IL4, TNFRSF1B, IL4R, GFAP, IL6, SMAD2Z, NGF, IL6ST, IFNG, TGFBR2, STAT3, TNFRSF1A, BDNF, TGFB1, IL13, IL10RB, JAK1, STAT1, TGFBR3, DAO, IL12A, SOCS3, STAT6, IL10RA, IRS1, AKT1, TGFB2, IL6R, SMAD3, IL1R1, TGFBR1, SMAD7, INSR, IL12B, FGF2, NOS1, TGFB3, IL1B, SMAD4, NFKB1, GRIN1, GRM8, GRIK4, GRIN2A, GRIK3, PPP1CC, GRM7, CAMKK2, MAPK3, SHMT1, GLUL, CAMK4, PHGDH, GOT1, CAMK2A, LRRC8B, LRRC8A, SRR, GRIN2C, SLC1A4, GRIA3, PSPH, GRIA4, GRIK2, GRIA2, GRM4, GRIN3B, PLCB2, PRKACA, ADCY1, LRRC8D, PSAT1, PRKCB, PLCB1, PPP1CB, SLC38A1, SLC6A9, CAMK2G, PDHA2, GRM1, ADCY3, PRKCA, CAMKK1, PPP1CA, NSMF, GRIN2B, SLC1A6, DLAT, DLD, ADCY8, DISC1, LRRC8C, SLC38A2, PLCB4, CAMK2B, GRM2, GRIK1, CAMK2D, GRIA1, SLC1A1, CALM1, GRIN3A, GLS2, SLC17A6, SLC38A3, GRM5, SLC7A10, SLC2A1, SLC2A11L1, CNTF, IL10, IGF-I, SLC1A2, SLC1A3, IFNGR2, IFNGR1, CREB1, ARC, BCL2, FOS

Metabolites: superoxide (CHEBI:18421), NH3(+) (CHEBI:29421), LPS (CHEBI:16412), H2O2 (CHEBI:16240), nitric oxide (CHEBI:16480), Acetyl-CoA (CHEBI:15351), glutamate (CHEBI:14321), L-Aspartate (CHEBI:17053), PHP (CHEBI:18110), PP3 (Wikidata Q27088431), glutamine (CHEBI:28300), 2-oxoglutarate (CHEBI:16810), Mg²⁺ (CHEBI:18420), L-serine (CHEBI:17115), H⁺ (CHEBI:15378), D-serine (CHEBI:35247), cAMP (CHEBI:17489), 1,3-diglycerides (CHEBI:47777), Glycine (CHEBI:15428), 3PG (CHEBI:17138), 1,2-diglycerides (CHEBI:49172), 3-Phosphoserine (CHEBI:37712), pyruvate (CHEBI:15361), NAD+ (CHEBI:15846), Ca²⁺ (CHEBI:29108), 2-ketoglutarate (CHEBI:16810), NADH (CHEBI:16908), glucose (CHEBI:17234)

Pathway name: Neuroinflammation and glutamatergic signaling
Gallus gallus pathway, WikiPathways WP5083
This pathway was inferred from Homo sapiens pathway WP5083.gpml (WP5083_r140407) with a 85.0% conversion rate.
Classified as: astrocyte; glial cell; signaling pathway pertinent to immunity; neuron; neuropsychiatric disease pathway; microglial cell; signaling pathway pertinent to the brain and nervous system

This pathway shows the relation between neuroinflammation and glutamatergic signaling. Pre-synaptic neurons release glutamate, which acts on various receptors (kainate, metabotropic, AMPA and NMDA), thereby regulating LTP, LDP, neuronal survival and proliferation. Glutamate retro-signaling negatively regulates its exocytotic release. The remainder of glutamate is taken up by astrocytes through EAAT1-4. Glutamine is generated from blood-derived glucose, transported to pre-synaptic neurons and converted into glutamate. Alternatively, glucose is converted into D-serine, which functions as co-agonist for NMDARs and is broken down by DAAO. CNS inflammation induces M1 and M2 microglia, which modulate neuronal and astrocyte function.

Linked pathways: Cell Survival; PI3K/AKT signaling; Cell survival; TCA cycle; Long-term potentiation; Glycolysis; MAPK Signaling Pathway; Apoptosis; Neuroprotection; Depolarisation; Long term depression
Diagram labels: Astrocyte; Glutamine-glutamate metabolism; Pre-synaptic neuron; D-Serine metabolism; Legend; GeneProduct; Data node for a gene or its product; Metabolite; Data node for a metabolite; Data node for a pathway; Pathway; Translocation; Vesicle release; mim-conversion; End-product of pathway; Protein biosynthesis; mim-stimulation; mim-catalysis; mim-inhibition; mim-transcription-translation; Pro-inflammatory factors; Anti-inflammatory factors; M2 Microglia; Resting Microglia; Peripheral macrophages, T cells, inflammatory markers; Post-synaptic neuron; M1 Microglia
Notes on components:
- NSMF: Synonym: Jacob
Literature for components:
- GFAP: PMID 25078115
- IL6: PMID 25078115, 33239064
- STAT3: PMID 33239064
- INSR: PMID 33510058
- [TCA cycle]: PMID 33050345
- [Long-term potentiation]: PMID 33050345
- PHGDH: PMID 23630460
- SLC1A4: PMID 29018191, 23630460
- 2-oxoglutarate: PMID 30459650
- SLC6A9: PMID 29018191
- 3PG: PMID 30459650
- CFL1: PMID 29898976
- pyruvate: PMID 30459650
- [Depolarisation]: PMID 30459650
- Ca²⁺: PMID 30459650
- SLC7A10: PMID 29018191
- IL1B: PMID 25078115, 33239064
- TNF: PMID 25078115, 33239064
- IL10: PMID 25078115, 33239064
- IFNG: PMID 25078115, 33239064
- CREB1: PMID 33050345
- SMAD7: PMID 17440456
- SOCS3: PMID 33510058
References:
- Emanuela Colombo et al. (2016) Astrocytes: Key Regulators of Neuroinflammation Trends Immunol.. PMID 27443914
- Tang Y et al. . PMID 25598354
- Bukke VN et al. (2020) The Dual Role of Glutamatergic Neurotransmission in Alzheimer's Disease: From Pathophysiology to Pharmacotherapy Int J Mol Sci.. PMID 33050345
- Timothy V P Bliss et al. (2011) Long-term potentiation and long-term depression: a clinical perspective Clinics (Sao Paulo).. PMID 21779718
- Salvi V et al. (2017) Role of Atypical Chemokine Receptors in Microglial Activation and Polarization Front Aging Neurosci.. PMID 28603493
- Guochuan E Tsai et al. (2010) Strategies to enhance N-methyl-D-aspartate receptor-mediated neurotransmission in schizophrenia, a critical review and meta-analysis Curr Pharm Des.. PMID 19909229
- Matthew P Parsons et al. (2014) Extrasynaptic NMDA receptor involvement in central nervous system disorders Neuron.. PMID 24742457
- S Morgello et al. (1995) The human blood-brain barrier glucose transporter (GLUT1) is a glucose transporter of gray matter astrocytes Glia.. PMID 7615345
- Yu-Ying Mei et al. (2018) Astrocytic Regulation of Glutamate Transmission in Schizophrenia Front Psychiatry.. PMID 30459650
- Ding ZB et al. (2021) Astrocytes: a double-edged sword in neurodegenerative diseases Neural Regen Res.. PMID 33510058
- Gasparini F et al. (2013) Metabotropic glutamate receptors for Parkinson's disease therapy Parkinsons Dis. PMID 23853735
- Eduardo E Benarroch (2018) Glutamatergic synaptic plasticity and dysfunction in Alzheimer disease: Emerging mechanisms Neurology. PMID 29898976
- Zhen Wei et al. (2021) Metabolism of Amino Acids in Cancer Front Cell Dev Biol.. PMID 33511116
- Meng Xia et al. (2016) DISC1, astrocytes and neuronal maturation: a possible mechanistic link with implications for mental disorders J Neurochem.. PMID 27187935
- Avila-Muñoz E et al. (2014) When astrocytes become harmful: functional and inflammatory responses that contribute to Alzheimer's disease Ageing Res Rev.. PMID 25078115
- SP Gadani et al. (2013) Interleukin-4: A Cytokine to Remember J Immunol.. PMID 23087426
- Girling, K.D. et al. (2016) Neuroprotective strategies for NMDAR-mediated excitotoxicity in Huntington’s Disease Frontiers in Biology. DOI 10.1007/s11515-016-1425-z
- Seth RB et al. (2007) Smads keep TABs on inflammation Nat Immunol.. PMID 17440456
- Kim E et al. (2020) Deleterious Alteration of Glia in the Brain of Alzheimer's Disease Int J Mol Sci.. PMID 32932623
- Hyuk Sung Kwon et al. (2020) Neuroinflammation in neurodegenerative disorders: the roles of microglia and astrocytes Transl Neurodegener.. PMID 33239064
- Marion R Van Horn et al. (2013) D-serine as a gliotransmitter and its roles in brain development and disease Front Cell Neurosci.. PMID 23630460
- Yves Peeraer et al. (2004) How calcium inhibits the magnesium-dependent enzyme human phosphoserine phosphatase Eur J Biochem.. PMID 15291819
- Giles E Hardingham et al. (2010) Synaptic versus extrasynaptic NMDA receptor signalling: implications for neurodegenerative disorders Nat Rev Neurosci.. PMID 20842175
- K Tanaka (2001) Alteration of second messengers during acute cerebral ischemia - adenylate cyclase, cyclic AMP-dependent protein kinase, and cyclic AMP response element binding protein Prog Neurobiol.. PMID 11403878
- S Beltrán-Castillo et al. (2017) D-serine released by astrocytes in brainstem regulates breathing response to CO 2 levels Nat Commun.. PMID 29018191
- Comer AL et al. (2020) The Inflamed Brain in Schizophrenia: The Convergence of Genetic and Environmental Risk Factors That Lead to Uncontrolled Neuroinflammation Front Cell Neurosci.. PMID 33061891
- Sanah Sadiq et al. (2012) Metal toxicity at the synapse: presynaptic, postsynaptic, and long-term effects J Toxicol.. PMID 22287959